Heme O biosynthesis in Paenibacillus xylanilyticus

Class: Porphyrin-containing compound metabolism. Proteins placed by automatic annotation (unreviewed entries).

Sub-pathway: heme O from protoheme
Step 1 of 1: heme o synthase (EC 2.5.1.141). Genes: ctaB (HP552_15925, A0A7Y6BXM0), cyoE (HP552_31005, A0A7Y6C2Y3), cyoE (HP552_14795, A0A7Y6EWI8)
  heme b + (2E,6E)-farnesyl diphosphate + H2O = Fe(II)-heme o + diphosphate [RHEA:28070]
